Organism: Trochodendron aralioides
Source: MapMan bin assignment (PLAZA 5.0)

Genes assigned to this bin (2):
- TAR625G0155
- TAR626G0969

MapMan bin: Chromatin organisation > nucleosome remodeling > CHD chromatin remodeling activities > CHD3-type chromatin remodeling factor (PKL/PKR)
Identifier: 12.4.7.2
Parent bin: Chromatin organisation > nucleosome remodeling > CHD chromatin remodeling activities
